Protein modification > phosphorylation > TKL protein kinase superfamily > receptor-like protein kinase (RLCK-XII)
Populus trichocarpa, MapMan bin assignment (PLAZA 5.0)

Identifier: 18.4.1.42
Parent bin: Protein modification > phosphorylation > TKL protein kinase superfamily

Genes assigned to this bin (14):
LOC7496873, LOC7468028, LOC18096942, LOC7481509, LOC7486542, LOC7485678, LOC7470440, LOC7485633, LOC7464924, LOC7463388, LOC7461761, LOC7465860, LOC7472770, LOC7474956
